One subsystem of AGORA2 Sediminibacterium salmoneum NBRC 103935, a genome-scale metabolic model of Sediminibacterium salmoneum NBRC 103935, version 2.01: 3 reactions and 1 gene.

reaction | equation | compartment | EC | gene rule | PMID
Dimethylallyltranstransferase | Dimethylallyl diphosphate + Isopentenyl diphosphate => Geranyl diphosphate + Diphosphate | cytosol | 2.5.1.1 | unknown genes and P767_RS0105365 and unknown gene | -
Geranyltranstransferase | Geranyl diphosphate + Isopentenyl diphosphate => Farnesyl diphosphate + Diphosphate | cytosol | 2.5.1.10 | P767_RS0105365 and unknown genes | -
Farnesyltranstransferase | Farnesyl diphosphate + Isopentenyl diphosphate => 2-trans,6-trans,10-trans-geranylgeranyl diphosphate(3-) + Diphosphate | cytosol | 2.5.1.29 | P767_RS0105365 | -

Subsystem: Cholesterol metabolism